# Protein homeostasis > ubiquitin-proteasome system > membrane-associated protein degradation > CDC48-NPL4-UFD1 chaperone complex

Organism: Zostera marina
Source: MapMan bin assignment (PLAZA 5.0)

Protein homeostasis > ubiquitin-proteasome system > membrane-associated protein degradation > CDC48-NPL4-UFD1 chaperone complex > platform ATPase component CDC48 (5):
Zosma01g24380 Zosma03g33950 Zosma02g14740 Zosma01g03170 Zosma05g26200

Protein homeostasis > ubiquitin-proteasome system > membrane-associated protein degradation > CDC48-NPL4-UFD1 chaperone complex > component UFD1 (1):
Zosma04g25440

Protein homeostasis > ubiquitin-proteasome system > membrane-associated protein degradation > CDC48-NPL4-UFD1 chaperone complex > component NPL4 (1):
- Zosma03g20210

Identifier: 19.2.4.1
Parent bin: Protein homeostasis > ubiquitin-proteasome system > membrane-associated protein degradation
Child terms with annotated genes: Protein homeostasis > ubiquitin-proteasome system > membrane-associated protein degradation > CDC48-NPL4-UFD1 chaperone complex > platform ATPase component CDC48 (5); Protein homeostasis > ubiquitin-proteasome system > membrane-associated protein degradation > CDC48-NPL4-UFD1 chaperone complex > component UFD1 (1); Protein homeostasis > ubiquitin-proteasome system > membrane-associated protein degradation > CDC48-NPL4-UFD1 chaperone complex > component NPL4 (1)
